Cell Envelope Biosynthesis in Chryseobacterium wanjuense DSM 17724
Subsystem of EMBL GEMs Chryseobacterium wanjuense DSM 17724, a genome-scale metabolic model of Chryseobacterium wanjuense DSM 17724. It holds 119 reactions and 39 genes.
The model file names no subsystems; reactions are grouped by the subsystem or pathway that their identifiers have in BiGG, VMH, KEGG or MetaCyc, so a group may be only a fragment of its pathway.

1. 3-oxoacyl-[acyl-carrier-protein] reductase (n-C4:0) (3OAR40), EC 1.1.1.100
   Acetoacetyl-ACP + H+ + NADPH <=> (3R)-3-Hydroxyacyl-[acyl-carrier protein] + NADP+  (cytosol)
   Genes: WP_089790799.1 or WP_089793991.1

2. 3-hydroxyacyl-[acyl-carrier-protein] dehydratase (n-C4:0) (3HAD40), EC 4.2.1.58
   (3R)-3-Hydroxyacyl-[acyl-carrier protein] => But-2-enoyl-[acyl-carrier protein] + H2O  (cytosol)

3. Enoyl-[acyl-carrier-protein] reductase (NADH) (n-C4:0) (EAR40x), EC 2.3.1.-
   But-2-enoyl-[acyl-carrier protein] + H+ + NADH => Butyryl-ACP (n-C4:0ACP) + NAD+  (cytosol)
   Genes: WP_089791398.1

4. 3-oxoacyl-[acyl-carrier-protein] synthase (n-C6:0) (3OAS60), EC 2.3.1.86
   Butyryl-ACP (n-C4:0ACP) + H+ + Malonyl-[acyl-carrier protein] => 3-Oxohexanoyl-[acyl-carrier protein] + Acyl carrier protein + CO2  (cytosol)
   Genes: WP_089790578.1 or WP_089793633.1 or WP_089794552.1 or WP_089794580.1 or WP_089795775.1

5. 3-oxoacyl-[acyl-carrier-protein] reductase (n-C6:0) (3OAR60), EC 2.3.1.86
   3-Oxohexanoyl-[acyl-carrier protein] + H+ + NADPH <=> (R)-3-Hydroxyhexanoyl-[acyl-carrier protein] + NADP+  (cytosol)
   Genes: WP_089790799.1 or WP_089793991.1

6. 3-hydroxyacyl-[acyl-carrier-protein] dehydratase (n-C6:0) (3HAD60), EC 4.2.1.59
   (R)-3-Hydroxyhexanoyl-[acyl-carrier protein] => H2O + Trans-Hex-2-enoyl-[acyl-carrier protein]  (cytosol)

7. Enoyl-[acyl-carrier-protein] reductase (NADH) (n-C6:0) (EAR60x), EC 2.3.1.-
   H+ + NADH + Trans-Hex-2-enoyl-[acyl-carrier protein] => Hexanoyl-ACP (n-C6:0ACP) + NAD+  (cytosol)
   Genes: WP_089791398.1

8. 3-oxoacyl-[acyl-carrier-protein] synthase (n-C8:0) (3OAS80), EC 2.3.1.86
   H+ + Hexanoyl-ACP (n-C6:0ACP) + Malonyl-[acyl-carrier protein] => 3-Oxooctanoyl-[acyl-carrier protein] + Acyl carrier protein + CO2  (cytosol)
   Genes: WP_089790578.1 or WP_089793633.1 or WP_089794552.1 or WP_089794580.1 or WP_089795775.1

9. 3-oxoacyl-[acyl-carrier-protein] reductase (n-C8:0) (3OAR80), EC 2.3.1.86
   3-Oxooctanoyl-[acyl-carrier protein] + H+ + NADPH <=> (R)-3-Hydroxyoctanoyl-[acyl-carrier protein] + NADP+  (cytosol)
   Genes: WP_089790799.1 or WP_089793991.1

10. 3-hydroxyacyl-[acyl-carrier-protein] dehydratase (n-C8:0) (3HAD80), EC 4.2.1.59
   (R)-3-Hydroxyoctanoyl-[acyl-carrier protein] => H2O + Trans-Oct-2-enoyl-[acyl-carrier protein]  (cytosol)

11. Enoyl-[acyl-carrier-protein] reductase (NADH) (n-C8:0) (EAR80x), EC 2.3.1.-
   H+ + NADH + Trans-Oct-2-enoyl-[acyl-carrier protein] => NAD+ + Octanoyl-ACP (n-C8:0ACP)  (cytosol)
   Genes: WP_089791398.1

12. 3-oxoacyl-[acyl-carrier-protein] synthase (n-C10:0) (3OAS100), EC 2.3.1.86
   H+ + Malonyl-[acyl-carrier protein] + Octanoyl-ACP (n-C8:0ACP) => 3-Oxodecanoyl-[acyl-carrier protein] + Acyl carrier protein + CO2  (cytosol)
   Genes: WP_089790578.1 or WP_089793633.1 or WP_089794552.1 or WP_089794580.1 or WP_089795775.1

13. 3-oxoacyl-[acyl-carrier-protein] reductase (n-C10:0) (3OAR100), EC 2.3.1.86
   3-Oxodecanoyl-[acyl-carrier protein] + H+ + NADPH <=> (R)-3-Hydroxydecanoyl-[acyl-carrier protein] + NADP+  (cytosol)
   Genes: WP_089790799.1 or WP_089793991.1

14. 3-hydroxyacyl-[acyl-carrier-protein] dehydratase (n-C10:0) (3HAD100), EC 4.2.1.59
   (R)-3-Hydroxydecanoyl-[acyl-carrier protein] => H2O + Trans-Dec-2-enoyl-[acyl-carrier protein]  (cytosol)

15. Enoyl-[acyl-carrier-protein] reductase (NADH) (n-C10:0) (EAR100x), EC 2.3.1.-
   H+ + NADH + Trans-Dec-2-enoyl-[acyl-carrier protein] => Decanoyl-ACP (n-C10:0ACP) + NAD+  (cytosol)
   Genes: WP_089791398.1

16. 3-oxoacyl-[acyl-carrier-protein] synthase (n-C12:0) (3OAS120), EC 2.3.1.86
   Decanoyl-ACP (n-C10:0ACP) + H+ + Malonyl-[acyl-carrier protein] => 3-Oxododecanoyl-[acyl-carrier protein] + Acyl carrier protein + CO2  (cytosol)
   Genes: WP_089790578.1 or WP_089793633.1 or WP_089794552.1 or WP_089794580.1 or WP_089795775.1

17. 3-oxoacyl-[acyl-carrier-protein] reductase (n-C12:0) (3OAR120), EC 2.3.1.86
   3-Oxododecanoyl-[acyl-carrier protein] + H+ + NADPH <=> (R)-3-Hydroxydodecanoyl-[acyl-carrier protein] + NADP+  (cytosol)
   Genes: WP_089790799.1 or WP_089793991.1

18. 3-hydroxyacyl-[acyl-carrier-protein] dehydratase (n-C12:0) (3HAD120), EC 4.2.1.59
   (R)-3-Hydroxydodecanoyl-[acyl-carrier protein] => H2O + Trans-Dodec-2-enoyl-[acyl-carrier protein]  (cytosol)

19. Enoyl-[acyl-carrier-protein] reductase (NADH) (n-C12:0) (EAR120x), EC 2.3.1.-
   H+ + NADH + Trans-Dodec-2-enoyl-[acyl-carrier protein] => Dodecanoyl-ACP (n-C12:0ACP) + NAD+  (cytosol)
   Genes: WP_089791398.1

20. 3-oxoacyl-[acyl-carrier-protein] synthase (n-C14:0) (3OAS140), EC 2.3.1.86
   Dodecanoyl-ACP (n-C12:0ACP) + H+ + Malonyl-[acyl-carrier protein] => 3-Oxotetradecanoyl-[acyl-carrier protein] + Acyl carrier protein + CO2  (cytosol)
   Genes: WP_089790578.1 or WP_089793633.1 or WP_089794552.1 or WP_089794580.1 or WP_089795775.1

21. 3-oxoacyl-[acyl-carrier-protein] reductase (n-C14:0) (3OAR140), EC 2.3.1.86
   3-Oxotetradecanoyl-[acyl-carrier protein] + H+ + NADPH <=> (R)-3-Hydroxytetradecanoyl-[acyl-carrier protein] + NADP+  (cytosol)
   Genes: WP_089790799.1 or WP_089793991.1

22. 3-hydroxyacyl-[acyl-carrier-protein] dehydratase (n-C14:0) (3HAD140), EC 4.2.1.59
   (R)-3-Hydroxytetradecanoyl-[acyl-carrier protein] => H2O + Trans-Tetradec-2-enoyl-[acyl-carrier protein]  (cytosol)

23. Enoyl-[acyl-carrier-protein] reductase (NADH) (n-C14:0) (EAR140x), EC 2.3.1.-
   H+ + NADH + Trans-Tetradec-2-enoyl-[acyl-carrier protein] => Myristoyl-ACP (n-C14:0ACP) + NAD+  (cytosol)
   Genes: WP_089791398.1

24. 3-oxoacyl-[acyl-carrier-protein] synthase (n-C16:0) (3OAS160), EC 2.3.1.86
   H+ + Malonyl-[acyl-carrier protein] + Myristoyl-ACP (n-C14:0ACP) => 3-Oxohexadecanoyl-[acyl-carrier protein] + Acyl carrier protein + CO2  (cytosol)
   Genes: WP_089790578.1 or WP_089793633.1 or WP_089794552.1 or WP_089794580.1 or WP_089795775.1

25. 3-oxoacyl-[acyl-carrier-protein] reductase (n-C16:0) (3OAR160), EC 2.3.1.86
   3-Oxohexadecanoyl-[acyl-carrier protein] + H+ + NADPH <=> R-3-hydroxypalmitoyl-[acyl-carrier protein] + NADP+  (cytosol)
   Genes: WP_089790799.1 or WP_089793991.1

26. 3-hydroxyacyl-[acyl-carrier-protein] dehydratase (n-C16:0) (3HAD160), EC 4.2.1.59
   R-3-hydroxypalmitoyl-[acyl-carrier protein] => H2O + Trans-Hexadec-2-enoyl-[acyl-carrier protein]  (cytosol)

27. Enoyl-[acyl-carrier-protein] reductase (NADH) (n-C16:0) (EAR160x), EC 1.3.1.9
   H+ + NADH + Trans-Hexadec-2-enoyl-[acyl-carrier protein] => NAD+ + Palmitoyl-ACP (n-C16:0ACP)  (cytosol)
   Genes: WP_089791398.1

28. 3-oxoacyl-[acyl-carrier-protein] synthase (n-C18:0) (3OAS180), EC 2.3.1.41
   H+ + Malonyl-[acyl-carrier protein] + Palmitoyl-ACP (n-C16:0ACP) => 3-Oxooctadecanoyl-[acyl-carrier protein] + Acyl carrier protein + CO2  (cytosol)
   Genes: WP_089790578.1 or WP_089793633.1 or WP_089794552.1 or WP_089794580.1 or WP_089795775.1

29. 3-oxoacyl-[acyl-carrier-protein] reductase (n-C18:0) (3OAR180), EC 1.1.1.100
   3-Oxooctadecanoyl-[acyl-carrier protein] + H+ + NADPH <=> (R)-3-Hydroxyoctadecanoyl-[acyl-carrier protein] + NADP+  (cytosol)
   Genes: WP_089790799.1 or WP_089793991.1

30. 3-hydroxyacyl-[acyl-carrier-protein] dehydratase (n-C18:0) (3HAD180), EC 4.2.1.61
   (R)-3-Hydroxyoctadecanoyl-[acyl-carrier protein] => H2O + Trans-octadec-2-enoyl-[acyl-carrier protein]  (cytosol)

31. Enoyl-[acyl-carrier-protein] reductase (NADH) (n-C18:0) (EAR180x), EC 1.3.1.9
   H+ + NADH + Trans-octadec-2-enoyl-[acyl-carrier protein] => NAD+ + Octadecanoyl-ACP (n-C18:0ACP)  (cytosol)
   Genes: WP_089791398.1

32. Enoyl-[acyl-carrier-protein] reductase (NADPH) (n-C18:0) (EAR180y), EC 1.3.1.10
   H+ + NADPH + Trans-octadec-2-enoyl-[acyl-carrier protein] => NADP+ + Octadecanoyl-ACP (n-C18:0ACP)  (cytosol)
   Genes: WP_089791398.1

33. Acyl-[acyl-carrier-protein] synthetase (n-C14:0) (AACPS1), EC 6.2.1.20
   Acyl carrier protein + ATP + Tetradecanoate (n-C14:0) => AMP + Myristoyl-ACP (n-C14:0ACP) + Diphosphate  (cytosol)

34. Fatty-acyl-ACP hydrolase (FA140ACPHi), EC 3.1.2.14
   H2O + Myristoyl-ACP (n-C14:0ACP) => Acyl carrier protein + H+ + Tetradecanoate (n-C14:0)  (cytosol)
   Genes: WP_089789966.1

35. Acyl-[acyl-carrier-protein] synthetase  (n-C14:1) (AACPS2), EC 6.2.1.20
   Acyl carrier protein + ATP + Tetradecenoate (n-C14:1) => AMP + Diphosphate + Cis-tetradec-7-enoyl-[acyl-carrier protein] (n-C14:1)  (cytosol)

36. 3-oxoacyl-[acyl-carrier-protein] synthase (n-C16:1) (3OAS161), EC 2.3.1.41
   H+ + Malonyl-[acyl-carrier protein] + Cis-tetradec-7-enoyl-[acyl-carrier protein] (n-C14:1) => 3-oxo-cis-palm-9-eoyl-[acyl-carrier protein] + Acyl carrier protein + CO2  (cytosol)
   Genes: WP_089790578.1 or WP_089794552.1 or WP_089794580.1 or WP_089795775.1

37. 3-oxoacyl-[acyl-carrier-protein] reductase (n-C16:1) (3OAR161), EC 1.1.1.100
   3-oxo-cis-palm-9-eoyl-[acyl-carrier protein] + H+ + NADPH => (R)-3-hydroxy-cis-palm-9-eoyl-[acyl-carrier protein] + NADP+  (cytosol)
   Genes: WP_089790799.1 or WP_089793991.1

38. 3-hydroxyacyl-[acyl-carrier-protein] dehydratase (n-C16:1) (3HAD161), EC 4.2.1.61
   (R)-3-hydroxy-cis-palm-9-eoyl-[acyl-carrier protein] => H2O + Trans-3-cis-9-palmitoleoyl-[acyl-carrier protein]  (cytosol)

39. Enoyl-[acyl-carrier-protein] reductase (NADH) (n-C16:1) (EAR161x), EC 1.3.1.9
   H+ + NADH + Trans-3-cis-9-palmitoleoyl-[acyl-carrier protein] => Cis-hexadec-9-enoyl-[acyl-carrier protein] (n-C16:1) + NAD+  (cytosol)
   Genes: WP_089791398.1

40. 3-oxoacyl-[acyl-carrier-protein] synthase (n-C18:1) (3OAS181), EC 2.3.1.179
   H+ + Cis-hexadec-9-enoyl-[acyl-carrier protein] (n-C16:1) + Malonyl-[acyl-carrier protein] => 3-oxo-cis-vacc-11-enoyl-[acyl-carrier protein] + Acyl carrier protein + CO2  (cytosol)
   Genes: WP_089790578.1 or WP_089793633.1 or WP_089794552.1 or WP_089794580.1 or WP_089795775.1

41. 3-oxoacyl-[acyl-carrier-protein] reductase (n-C18:1) (3OAR181), EC 1.1.1.100
   3-oxo-cis-vacc-11-enoyl-[acyl-carrier protein] + H+ + NADPH => (R)-3-hydroxy-cis-vacc-11-enoyl-[acyl-carrier protein] + NADP+  (cytosol)
   Genes: WP_089790799.1 or WP_089793991.1

42. 3-hydroxyacyl-[acyl-carrier-protein] dehydratase (n-C18:1) (3HAD181), EC 4.2.1.61
   (R)-3-hydroxy-cis-vacc-11-enoyl-[acyl-carrier protein] => H2O + Trans-3-cis-11-vacceoyl-[acyl-carrier protein]  (cytosol)

43. Enoyl-[acyl-carrier-protein] reductase (NADH) (n-C18:1) (EAR181x), EC 1.3.1.9
   H+ + NADH + Trans-3-cis-11-vacceoyl-[acyl-carrier protein] => NAD+ + Cis-octadec-11-enoyl-[acyl-carrier protein] (n-C18:1)  (cytosol)
   Genes: WP_089791398.1

44. Enoyl-[acyl-carrier-protein] reductase (NADPH) (n-C18:1) (EAR181y), EC 1.3.1.10
   H+ + NADPH + Trans-3-cis-11-vacceoyl-[acyl-carrier protein] => NADP+ + Cis-octadec-11-enoyl-[acyl-carrier protein] (n-C18:1)  (cytosol)
   Genes: WP_089791398.1

45. Acyl-[acyl-carrier-protein] synthetase  (n-C16:0) (AACPS3), EC 6.2.1.20
   Acyl carrier protein + ATP + Hexadecanoate (n-C16:0) => AMP + Palmitoyl-ACP (n-C16:0ACP) + Diphosphate  (cytosol)

46. Fatty-acyl-ACP hydrolase (FA160ACPHi), EC 3.1.2.14
   H2O + Palmitoyl-ACP (n-C16:0ACP) => Acyl carrier protein + H+ + Hexadecanoate (n-C16:0)  (cytosol)
   Genes: WP_089789966.1

47. Acyl-[acyl-carrier-protein] synthetase  (n-C16:1) (AACPS4)
   Acyl carrier protein + ATP + Hexadecenoate (n-C16:1) => AMP + Cis-hexadec-9-enoyl-[acyl-carrier protein] (n-C16:1) + Diphosphate  (cytosol)

48. Fatty-acyl-ACP hydrolase (FA161ACPHi), EC 3.1.2.14
   H2O + Cis-hexadec-9-enoyl-[acyl-carrier protein] (n-C16:1) => Acyl carrier protein + H+ + Hexadecenoate (n-C16:1)  (cytosol)
   Genes: WP_089789966.1

49. Acyl-[acyl-carrier-protein] synthetase  (n-C12:0) (AACPS7), EC 6.2.1.
   Acyl carrier protein + ATP + Dodecanoate (n-C12:0) => AMP + Dodecanoyl-ACP (n-C12:0ACP) + Diphosphate  (cytosol)

50. Acyl-[acyl-carrier-protein] synthetase  (n-C10:0) (AACPS8), EC 6.2.1.20
   Acyl carrier protein + ATP + Decanoate (n-C10:0) => AMP + Decanoyl-ACP (n-C10:0ACP) + Diphosphate  (cytosol)

51. Fatty-acyl-ACP hydrolase (FA100ACPHi), EC 3.1.2.21
   Decanoyl-ACP (n-C10:0ACP) + H2O => Acyl carrier protein + Decanoate (n-C10:0) + H+  (cytosol)
   Genes: WP_089789966.1

52. Acyl-[acyl-carrier-protein] synthetase  (n-C8:0) (AACPS9), EC 6.2.1.
   Acyl carrier protein + ATP + Octanoate (n-C8:0) => AMP + Octanoyl-ACP (n-C8:0ACP) + Diphosphate  (cytosol)

53. Fatty-acyl-ACP hydrolase (FA80ACPHi), EC 3.1.2.21
   H2O + Octanoyl-ACP (n-C8:0ACP) => Acyl carrier protein + H+ + Octanoate (n-C8:0)  (cytosol)
   Genes: WP_089789966.1

54. Enoyl-[acyl-carrier-protein] reductase (NADPH) (n-C16:1) (EAR161y), EC 1.3.1.10
   H+ + NADPH + Trans-3-cis-9-palmitoleoyl-[acyl-carrier protein] => Cis-hexadec-9-enoyl-[acyl-carrier protein] (n-C16:1) + NADP+  (cytosol)
   Genes: WP_089791398.1

55. Enoyl-[acyl-carrier-protein] reductase (NADPH) (n-C16:0) (EAR160y), EC 1.3.1.10
   H+ + NADPH + Trans-Hexadec-2-enoyl-[acyl-carrier protein] => NADP+ + Palmitoyl-ACP (n-C16:0ACP)  (cytosol)
   Genes: WP_089791398.1

56. Enoyl-[acyl-carrier-protein] reductase (NADPH) (n-C14:0) (EAR140y), EC 2.3.1.86
   H+ + NADPH + Trans-Tetradec-2-enoyl-[acyl-carrier protein] => Myristoyl-ACP (n-C14:0ACP) + NADP+  (cytosol)
   Genes: WP_089791398.1

57. Enoyl-[acyl-carrier-protein] reductase (NADPH) (n-C12:0) (EAR120y), EC 2.3.1.86
   H+ + NADPH + Trans-Dodec-2-enoyl-[acyl-carrier protein] => Dodecanoyl-ACP (n-C12:0ACP) + NADP+  (cytosol)
   Genes: WP_089791398.1

58. Enoyl-[acyl-carrier-protein] reductase (NADPH) (n-C10:0) (EAR100y), EC 2.3.1.86
   H+ + NADPH + Trans-Dec-2-enoyl-[acyl-carrier protein] => Decanoyl-ACP (n-C10:0ACP) + NADP+  (cytosol)
   Genes: WP_089791398.1

59. Trans-2-decenoyl-ACP isomerase (T2DECAI)
   Trans-Dec-2-enoyl-[acyl-carrier protein] <=> Cis-dec-3-enoyl-[acyl-carrier protein] (n-C10:1)  (cytosol)

60. 3-oxoacyl-[acyl-carrier-protein] synthase (n-C12:1) (3OAS121), EC 2.3.1.41
   Cis-dec-3-enoyl-[acyl-carrier protein] (n-C10:1) + H+ + Malonyl-[acyl-carrier protein] => 3-oxo-cis-dodec-5-enoyl-[acyl-carrier protein] + Acyl carrier protein + CO2  (cytosol)
   Genes: WP_089790578.1 or WP_089794552.1 or WP_089794580.1 or WP_089795775.1

61. 3-oxoacyl-[acyl-carrier-protein] reductase (n-C12:1) (3OAR121), EC 1.1.1.100
   3-oxo-cis-dodec-5-enoyl-[acyl-carrier protein] + H+ + NADPH => (R)-3-hydroxy-cis-dodec-5-enoyl-[acyl-carrier protein] + NADP+  (cytosol)
   Genes: WP_089790799.1 or WP_089793991.1

62. 3-hydroxyacyl-[acyl-carrier-protein] dehydratase (n-C12:1) (3HAD121), EC 4.2.1.61
   (R)-3-hydroxy-cis-dodec-5-enoyl-[acyl-carrier protein] => H2O + Trans-3-cis-5-dodecenoyl-[acyl-carrier protein]  (cytosol)

63. Enoyl-[acyl-carrier-protein] reductase (NADH) (n-C12:1) (EAR121x), EC 1.3.1.9
   H+ + NADH + Trans-3-cis-5-dodecenoyl-[acyl-carrier protein] => Cis-dodec-5-enoyl-[acyl-carrier protein] (n-C12:1) + NAD+  (cytosol)
   Genes: WP_089791398.1

64. 3-oxoacyl-[acyl-carrier-protein] synthase (n-C14:1) (3OAS141), EC 2.3.1.41
   Cis-dodec-5-enoyl-[acyl-carrier protein] (n-C12:1) + H+ + Malonyl-[acyl-carrier protein] => 3-oxo-cis-myristol-7-eoyl-[acyl-carrier protein] + Acyl carrier protein + CO2  (cytosol)
   Genes: WP_089790578.1 or WP_089794552.1 or WP_089794580.1 or WP_089795775.1

65. 3-oxoacyl-[acyl-carrier-protein] reductase (n-C14:1) (3OAR141), EC 1.1.1.100
   3-oxo-cis-myristol-7-eoyl-[acyl-carrier protein] + H+ + NADPH => (R)-3-hydroxy-cis-myristol-7-eoyl-[acyl-carrier protein] + NADP+  (cytosol)
   Genes: WP_089790799.1 or WP_089793991.1

66. 3-hydroxyacyl-[acyl-carrier-protein] dehydratase (n-C14:1) (3HAD141), EC 4.2.1.61
   (R)-3-hydroxy-cis-myristol-7-eoyl-[acyl-carrier protein] => H2O + Trans-3-cis-7-myristoleoyl-[acyl-carrier protein]  (cytosol)

67. Enoyl-[acyl-carrier-protein] reductase (NADH) (n-C14:1) (EAR141x), EC 1.3.1.9
   H+ + NADH + Trans-3-cis-7-myristoleoyl-[acyl-carrier protein] => NAD+ + Cis-tetradec-7-enoyl-[acyl-carrier protein] (n-C14:1)  (cytosol)
   Genes: WP_089791398.1

68. Enoyl-[acyl-carrier-protein] reductase (NADPH) (n-C14:1) (EAR141y), EC 1.3.1.10
   H+ + NADPH + Trans-3-cis-7-myristoleoyl-[acyl-carrier protein] => NADP+ + Cis-tetradec-7-enoyl-[acyl-carrier protein] (n-C14:1)  (cytosol)
   Genes: WP_089791398.1

69. Enoyl-[acyl-carrier-protein] reductase (NADPH) (n-C12:1) (EAR121y), EC 1.3.1.10
   H+ + NADPH + Trans-3-cis-5-dodecenoyl-[acyl-carrier protein] => Cis-dodec-5-enoyl-[acyl-carrier protein] (n-C12:1) + NADP+  (cytosol)
   Genes: WP_089791398.1

70. Enoyl-[acyl-carrier-protein] reductase (NADPH) (n-C8:0) (EAR80y), EC 2.3.1.86
   H+ + NADPH + Trans-Oct-2-enoyl-[acyl-carrier protein] => NADP+ + Octanoyl-ACP (n-C8:0ACP)  (cytosol)
   Genes: WP_089791398.1

71. Enoyl-[acyl-carrier-protein] reductase (NADPH) (n-C6:0) (EAR60y), EC 2.3.1.86
   H+ + NADPH + Trans-Hex-2-enoyl-[acyl-carrier protein] => Hexanoyl-ACP (n-C6:0ACP) + NADP+  (cytosol)
   Genes: WP_089791398.1

72. Enoyl-[acyl-carrier-protein] reductase (NADPH) (n-C4:0) (EAR40y), EC 2.3.1.86
   But-2-enoyl-[acyl-carrier protein] + H+ + NADPH => Butyryl-ACP (n-C4:0ACP) + NADP+  (cytosol)
   Genes: WP_089791398.1

73. D-alanine-D-alanine ligase (reversible) (ALAALAr), EC 6.3.2.4
   2 D-Alanine + ATP <=> ADP + D-Alanyl-D-alanine + H+ + Phosphate  (cytosol)
   Genes: WP_089796175.1

74. UDP-N-acetylmuramoyl-L-alanyl-D-glutamyl-meso-2,6-diaminopimeloyl-D-alanyl-D-alanine synthetase (UGMDDS), EC 6.3.2.10
   D-Alanyl-D-alanine + ATP + UDP-N-acetylmuramoyl-L-alanyl-D-gamma-glutamyl-meso-2,6-diaminopimelate => ADP + H+ + Phosphate + UDP-N-acetylmuramoyl-L-alanyl-D-glutamyl-meso-2,6-diaminopimeloyl-D-alanyl-D-alanine  (cytosol)
   Genes: WP_089790553.1

75. Phospho-N-acetylmuramoyl-pentapeptide-transferase (meso-2,6-diaminopimelate) (PAPPT3), EC 2.7.8.13
   Undecaprenyl phosphate + UDP-N-acetylmuramoyl-L-alanyl-D-glutamyl-meso-2,6-diaminopimeloyl-D-alanyl-D-alanine => Undecaprenyl-diphospho-N-acetylmuramoyl-L-alanyl-D-glutamyl-meso-2,6-diaminopimeloyl-D-alanyl-D-alanine + UMP  (cytosol)
   Genes: WP_089794158.1

76. UDP-N-acetylglucosamine-N-acetylmuramyl-(pentapeptide)pyrophosphoryl-undecaprenol N-acetylglucosamine transferase (UAGPT3), EC 2.4.1.227
   UDP-N-acetyl-D-glucosamine + Undecaprenyl-diphospho-N-acetylmuramoyl-L-alanyl-D-glutamyl-meso-2,6-diaminopimeloyl-D-alanyl-D-alanine => H+ + Undecaprenyl-diphospho-N-acetylmuramoyl-(N-acetylglucosamine)-L-ala-D-glu-meso-2,6-diaminopimeloyl-D-ala-D-ala + UDP  (cytosol)
   Genes: WP_089794150.1

77. Fatty-acid-CoA ligase (decanoate transport via vectoral Co-A coupling) (FACOAL100t2pp)
   ATP [cytosol] + CoA [cytosol] + Decanoate (n-C10:0) [periplasm] + H+ [periplasm] => AMP [cytosol] + Decanoyl-CoA (n-C10:0CoA) [cytosol] + H+ [cytosol] + Diphosphate [cytosol]
   Genes: WP_089790287.1

78. Fatty-acid-CoA ligase (dodecanoate transport via vectoral Co-A coupling) (FACOAL120t2pp)
   ATP [cytosol] + CoA [cytosol] + Dodecanoate (n-C12:0) [periplasm] + H+ [periplasm] => AMP [cytosol] + Dodecanoyl-CoA (n-C12:0CoA) [cytosol] + H+ [cytosol] + Diphosphate [cytosol]
   Genes: WP_089790287.1

79. Fatty-acid-CoA thioesterase (dodecanoate) (FACOAE120), EC 3.1.2.2
   Dodecanoyl-CoA (n-C12:0CoA) + H2O => CoA + Dodecanoate (n-C12:0) + H+  (cytosol)

80. Fatty-acid-CoA ligase (tetradecanoate transport via vectoral Co-A coupling) (FACOAL140t2pp)
   ATP [cytosol] + CoA [cytosol] + H+ [periplasm] + Tetradecanoate (n-C14:0) [periplasm] => AMP [cytosol] + H+ [cytosol] + Diphosphate [cytosol] + Tetradecanoyl-CoA (n-C14:0CoA) [cytosol]
   Genes: WP_089790287.1

81. Fatty-acid-CoA thioesterase (tetradecanoate) (FACOAE140), EC 3.1.2.2
   H2O + Tetradecanoyl-CoA (n-C14:0CoA) => CoA + H+ + Tetradecanoate (n-C14:0)  (cytosol)
   Genes: WP_089794490.1

82. Fatty-acid-CoA ligase (tetradecenoate transport via vectoral Co-A coupling) (FACOAL141t2pp)
   ATP [cytosol] + CoA [cytosol] + H+ [periplasm] + Tetradecenoate (n-C14:1) [periplasm] => AMP [cytosol] + H+ [cytosol] + Diphosphate [cytosol] + Tetradecenoyl-CoA (n-C14:1CoA) [cytosol]
   Genes: WP_089790287.1

83. Fatty-acid-CoA ligase (hexadecanoate transport via vectoral Co-A coupling) (FACOAL160t2pp)
   ATP [cytosol] + CoA [cytosol] + H+ [periplasm] + Hexadecanoate (n-C16:0) [periplasm] => AMP [cytosol] + H+ [cytosol] + Palmitoyl-CoA (n-C16:0CoA) [cytosol] + Diphosphate [cytosol]
   Genes: WP_089790287.1

84. Fatty-acid-CoA thioesterase (hexadecanoate) (FACOAE160), EC 3.1.2.22
   H2O + Palmitoyl-CoA (n-C16:0CoA) => CoA + H+ + Hexadecanoate (n-C16:0)  (cytosol)
   Genes: WP_089794490.1

85. Fatty-acid-CoA ligase (hexadecenoate transport via vectoral Co-A coupling) (FACOAL161t2pp)
   ATP [cytosol] + CoA [cytosol] + H+ [periplasm] + Hexadecenoate (n-C16:1) [periplasm] => AMP [cytosol] + H+ [cytosol] + Hexadecenoyl-CoA (n-C16:1CoA) [cytosol] + Diphosphate [cytosol]
   Genes: WP_089790287.1

86. Fatty-acid-CoA thioesterase (hexadecenoate) (FACOAE161)
   H2O + Hexadecenoyl-CoA (n-C16:1CoA) => CoA + H+ + Hexadecenoate (n-C16:1)  (cytosol)
   Genes: WP_089794490.1

87. Fatty-acid-CoA ligase (octadecanoate transport via vectoral Co-A coupling) (FACOAL180t2pp)
   ATP [cytosol] + CoA [cytosol] + H+ [periplasm] + Octadecanoate (n-C18:0) [periplasm] => AMP [cytosol] + H+ [cytosol] + Diphosphate [cytosol] + Stearoyl-CoA (n-C18:0CoA) [cytosol]
   Genes: WP_089790287.1

88. Fatty-acid-CoA ligase (octadecenoate transport via vectoral Co-A coupling) (FACOAL181t2pp)
   ATP [cytosol] + CoA [cytosol] + H+ [periplasm] + Octadecenoate (n-C18:1) [periplasm] => AMP [cytosol] + H+ [cytosol] + Octadecenoyl-CoA (n-C18:1CoA) [cytosol] + Diphosphate [cytosol]
   Genes: WP_089790287.1

89. Fatty-acid-CoA ligase (hexanoate transport via vectoral Co-A coupling) (FACOAL60t2pp)
   ATP [cytosol] + CoA [cytosol] + H+ [periplasm] + Hexanoate (n-C6:0) [periplasm] => AMP [cytosol] + H+ [cytosol] + Hexanoyl-CoA (n-C6:0CoA) [cytosol] + Diphosphate [cytosol]
   Genes: WP_089790287.1

90. Fatty-acid-CoA ligase (octanoate transport via vectoral Co-A coupling) (FACOAL80t2pp)
   ATP [cytosol] + CoA [cytosol] + H+ [periplasm] + Octanoate (n-C8:0) [periplasm] => AMP [cytosol] + H+ [cytosol] + Octanoyl-CoA (n-C8:0CoA) [cytosol] + Diphosphate [cytosol]
   Genes: WP_089790287.1

91. Glucosamine-1-phosphate N-acetyltransferase (G1PACT), EC 2.3.1.157
   Acetyl-CoA + D-Glucosamine 1-phosphate => N-Acetyl-D-glucosamine 1-phosphate + CoA + H+  (cytosol)
   Genes: WP_089795514.1

92. UDP-N-acetylglucosamine diphosphorylase (UAGDP), EC 2.7.7.23
   N-Acetyl-D-glucosamine 1-phosphate + H+ + UTP => Diphosphate + UDP-N-acetyl-D-glucosamine  (cytosol)
   Genes: WP_089795514.1

93. UDP-N-acetylglucosamine:undecaprenylphosphate N-acetylglucosamine -1-phosphate transferase (ACGAMT)
   UDP-N-acetyl-D-glucosamine + Undecaprenyl phosphate => UMP + Undecaprenyl diphospho N-acetyl-glucosamine  (cytosol)
   Genes: WP_089794620.1

94. UDP-N-acetylglucosamine 1-carboxyvinyltransferase (UAGCVT), EC 2.5.1.7
   Phosphoenolpyruvate + UDP-N-acetyl-D-glucosamine => Phosphate + UDP-N-acetyl-3-O-(1-carboxyvinyl)-D-glucosamine  (cytosol)
   Genes: WP_089790213.1

95. UDP-N-acetylenolpyruvoylglucosamine reductase (UAPGR), EC 1.3.1.98
   H+ + NADPH + UDP-N-acetyl-3-O-(1-carboxyvinyl)-D-glucosamine => NADP+ + UDP-N-acetylmuramate  (cytosol)
   Genes: WP_089790205.1

96. UDP-N-acetylmuramoyl-L-alanine synthetase (UAMAS), EC 6.3.2.8
   L-Alanine + ATP + UDP-N-acetylmuramate => ADP + H+ + Phosphate + UDP-N-acetylmuramoyl-L-alanine  (cytosol)
   Genes: WP_089794146.1 or WP_089795215.1

97. UDP-N-acetylmuramoyl-L-alanyl-D-glutamate synthetase (UAMAGS), EC 6.3.2.9
   ATP + D-Glutamate + UDP-N-acetylmuramoyl-L-alanine => ADP + H+ + Phosphate + UDP-N-acetylmuramoyl-L-alanyl-D-glutamate  (cytosol)
   Genes: WP_089794156.1

98. UDP-N-acetylmuramoyl-L-alanyl-D-glutamyl-meso-2,6-diaminopimelate synthetase (UAAGDS), EC 6.3.2.13
   Meso-2,6-Diaminoheptanedioate + ATP + UDP-N-acetylmuramoyl-L-alanyl-D-glutamate => ADP + H+ + Phosphate + UDP-N-acetylmuramoyl-L-alanyl-D-gamma-glutamyl-meso-2,6-diaminopimelate  (cytosol)
   Genes: WP_089794160.1

99. Glucose-1-phosphate thymidylyltransferase (G1PTT), EC 2.7.7.24
   DTTP + D-Glucose 1-phosphate + H+ => DTDPglucose + Diphosphate  (cytosol)
   Genes: WP_089794683.1

100. DTDPglucose 4,6-dehydratase (TDPGDH), EC 4.2.1.46
   DTDPglucose => DTDP-4-dehydro-6-deoxy-D-glucose + H2O  (cytosol)
   Genes: WP_089790530.1 or WP_089793448.1 or WP_089793454.1

101. DTDP-4-dehydrorhamnose 3,5-epimerase (TDPDRE), EC 5.1.3.13
   DTDP-4-dehydro-6-deoxy-D-glucose => DTDP-4-dehydro-6-deoxy-L-mannose  (cytosol)
   Genes: WP_089790335.1

102. DTDP-4-dehydrorhamnose reductase (TDPDRR), EC 1.1.1.133
   DTDP-4-dehydro-6-deoxy-L-mannose + H+ + NADPH => DTDP-L-rhamnose + NADP+  (cytosol)
   Genes: WP_089794639.1

103. UTP-glucose-1-phosphate uridylyltransferase (irreversible) (GALUi), EC 2.7.7.9
   D-Glucose 1-phosphate + H+ + UTP => Diphosphate + UDPglucose  (cytosol)
   Genes: WP_089790704.1 or WP_089793102.1

104. UDPglucose 6-dehydrogenase (UDPGD), EC 1.1.1.22
   H2O + 2 NAD+ + UDPglucose => 3 H+ + 2 NADH + UDP-D-glucuronate  (cytosol)
   Genes: WP_089793446.1

105. Glutamine-fructose-6-phosphate transaminase (GF6PTA), EC 2.6.1.16
   D-Fructose 6-phosphate + L-Glutamine => D-Glucosamine 6-phosphate + L-Glutamate  (cytosol)
   Genes: WP_089795829.1

106. Phosphoglucosamine mutase (PGAMT), EC 5.4.2.10
   D-Glucosamine 1-phosphate <=> D-Glucosamine 6-phosphate  (cytosol)

107. Glutamate racemase (GLUR), EC 5.1.1.3
   D-Glutamate <=> L-Glutamate  (cytosol)
   Genes: WP_089796185.1

108. Murein polymerizing transglycosylase (MPTGex)
   2 Undecaprenyl-diphospho-N-acetylmuramoyl-(N-acetylglucosamine)-L-ala-D-glu-meso-2,6-diaminopimeloyl-D-ala-D-ala => 2 H+ + Two linked disacharide pentapeptide murein units (uncrosslinked, middle of chain) + 2 Undecaprenyl diphosphate  (extracellular space)
   Genes: WP_089790803.1

109. Murein crosslinking transpeptidase 1A:(A2pm->D-ala) (periplasm) (MCTP1Aex)
   Two linked disacharide pentapeptide murein units (uncrosslinked, middle of chain) => D-Alanine + Two disacharide linked murein units, pentapeptide crosslinked tetrapeptide (A2pm->D-ala) (middle of chain)  (extracellular space)
   Genes: WP_089790803.1

110. Murein crosslinking transpeptidase 1B:(A2pm->A2pm) (periplasm) (MCTP1Bex)
   Two linked disacharide pentapeptide murein units (uncrosslinked, middle of chain) => D-Alanyl-D-alanine + Two disacharide linked murein units, pentapeptide corsslinked tripeptide (A2pm->A2pm) (middle of chain)  (extracellular space)
   Genes: WP_089790803.1

111. Murein polymerizing transglycosylase 2 (three linked units) (MPTG2ex)
   Two linked disacharide pentapeptide murein units (uncrosslinked, middle of chain) + Undecaprenyl-diphospho-N-acetylmuramoyl-(N-acetylglucosamine)-L-ala-D-glu-meso-2,6-diaminopimeloyl-D-ala-D-ala => H+ + Three linked disacharide pentapeptide murein units (uncrosslinked, middle of chain) + Undecaprenyl diphosphate  (extracellular space)
   Genes: WP_089790803.1

112. Murein crosslinking transpeptidase 1A:(A2pm->D-ala) (periplasm) (MCTP2Aex)
   Three linked disacharide pentapeptide murein units (uncrosslinked, middle of chain) => 2 D-Alanine + Three disacharide linked murein units (pentapeptide crosslinked tetrapeptide (A2pm->D-ala) tetrapeptide corsslinked tetrapeptide (A2pm->D-ala)) (middle of chain)  (extracellular space)
   Genes: WP_089790803.1

113. Undecaprenyl-diphosphatase (periplasm) (UDCPDPex)
   H2O + Undecaprenyl diphosphate => H+ + Phosphate + Undecaprenyl phosphate  (extracellular space)
   Genes: WP_089792419.1

114. Undecaprenyl-diphosphatase (UDCPDP)
   H2O + Undecaprenyl diphosphate => H+ + Phosphate + Undecaprenyl phosphate  (cytosol)
   Genes: WP_089792419.1

115. Undecaprenyl phosphate 4-amino-4-deoxy L-arabinose synthase (UPLA4NT)
   Undecaprenyl phosphate + Uridine 5''-diphospho-{beta}-4-deoxy-4-amino-L-arabinose => Undecaprenyl phosphate-4-amino-4-deoxy-L-arabinose + UDP  (cytosol)
   Genes: WP_089790680.1

116. Undecaprenyl-diphosphatase (periplasm) (UDCPDPpp)
   H2O + Undecaprenyl diphosphate => H+ + Phosphate + Undecaprenyl phosphate  (periplasm)
   Genes: WP_089792419.1

117. UDPgalactopyranose mutase (UDPGALM), EC 5.4.99.9
   UDPgalactose => UDP-D-galacto-1,4-furanose  (cytosol)

118. GDP-mannose phyrophosphatase (GDPMNP), EC 3.6.1.21
   GDP-D-mannose + H2O => GMP + 2 H+ + D-Mannose 1-phosphate  (cytosol)
   Genes: WP_089791016.1

119. Mannose-1-phosphate guanylyltransferase (GDP) (MAN1PT2), EC 2.7.7.22
   GDP + H+ + D-Mannose 1-phosphate => GDP-D-mannose + Phosphate  (cytosol)
   Genes: WP_089794723.1

Genes: WP_089790799.1, WP_089793991.1, WP_089790578.1, WP_089793633.1, WP_089794552.1, WP_089794580.1, WP_089795775.1, WP_089794620.1, WP_089796175.1, WP_089791398.1, WP_089789966.1, WP_089794490.1, WP_089790287.1, WP_089795514.1, WP_089794683.1, WP_089790704.1, WP_089793102.1, WP_089791016.1, WP_089795829.1, WP_089796185.1, WP_089794723.1, WP_089790803.1, WP_089794158.1, WP_089790335.1, WP_089794639.1, WP_089790530.1, WP_089793448.1, WP_089793454.1, WP_089794160.1, WP_089790213.1, WP_089794150.1, WP_089794156.1, WP_089794146.1, WP_089795215.1, WP_089790205.1, WP_089792419.1, WP_089793446.1, WP_089790553.1, WP_089790680.1